Multi-process regulation > TOR (Target Of Rapamycin) signalling > TOR kinase substrates
Solanum tuberosum, MapMan bin assignment (Mercator4 v7, UniTato)

Identifier: 27.10.2
Parent bin: Multi-process regulation > TOR (Target Of Rapamycin) signalling
Child terms with annotated genes: 27 > 10 > 2 > 1 (3); Multi-process regulation > TOR (Target Of Rapamycin) signalling > TOR kinase substrates > TOR-dependent regulatory protein *(MRF) of protein translation (3); Multi-process regulation > TOR (Target Of Rapamycin) signalling > TOR kinase substrates > TOR-dependent regulatory protein *(TAP46) of protein phosphatase complex (2)

27 > 10 > 2 > 1 (3):
Soltu.DM.06G026340, Soltu.DM.10G018530, Soltu.DM.03G013590

Multi-process regulation > TOR (Target Of Rapamycin) signalling > TOR kinase substrates > TOR-dependent regulatory protein *(MRF) of protein translation (3):
- Soltu.DM.03G025020
- Soltu.DM.04G028150
- Soltu.DM.03G025030

Multi-process regulation > TOR (Target Of Rapamycin) signalling > TOR kinase substrates > TOR-dependent regulatory protein *(TAP46) of protein phosphatase complex (2):
- Soltu.DM.12G000150
- Soltu.DM.01G001640
